Iron-sulfur cluster biosynthesis in Advenella kashmirensis W13003

Class: Cofactor biosynthesis. Proteins placed by automatic annotation (unreviewed entries).

Member: cysteine desulfurase (EC 2.8.1.7). Genes: iscS (W822_13805, V8QQB9)
  (sulfur carrier)-H + L-cysteine = (sulfur carrier)-SH + L-alanine [RHEA:43892]
